L-arginine degradation via AST pathway in Ferrimonas lipolytica

Class: Amino-acid degradation. Proteins placed by automatic annotation (unreviewed entries).

Sub-pathway: L-glutamate and succinate from L-arginine
Step 2 of 5: N-succinylarginine dihydrolase (EC 3.5.3.23). Genes: astB (HER31_02685, A0A6H1UDK3)
  N(2)-succinyl-L-arginine + 2 H2O + 2 H(+) = N(2)-succinyl-L-ornithine + 2 NH4(+) + CO2 [RHEA:19533]
Step 4 of 5: succinylglutamate-semialdehyde dehydrogenase (EC 1.2.1.71). Genes: astD (HER31_13585, A0A6H1UG87)
  N-succinyl-L-glutamate 5-semialdehyde + NAD(+) + H2O = N-succinyl-L-glutamate + NADH + 2 H(+) [RHEA:10812]
Step 5 of 5: succinylglutamate desuccinylase (EC 3.5.1.96). Genes: astE (HER31_04190, A0A6H1UEE3)
  N-succinyl-L-glutamate + H2O = L-glutamate + succinate [RHEA:15169]
